One subsystem of EMBL GEMs Pseudobacteroides cellulosolvens ATCC 35603 DSM 2933, a genome-scale metabolic model of Pseudobacteroides cellulosolvens ATCC 35603 DSM 2933: 21 reactions and 19 genes.
The model file names no subsystems; reactions are grouped by the subsystem or pathway that their identifiers have in BiGG, VMH, KEGG or MetaCyc, so a group may be only a fragment of its pathway.

reaction | equation | compartment | EC | gene rule | PMID
Adenylosuccinate synthase | L-Aspartate + GTP + IMP → N6-(1,2-Dicarboxyethyl)-AMP + GDP + 2 H+ + Phosphate | cytosol | 6.3.4.4 | WP_036936702.1 | -
Adenylsuccinate lyase | N6-(1,2-Dicarboxyethyl)-AMP ⇌ AMP + Fumarate | cytosol | 4.3.2.2 | WP_036944318.1 | -
Adenylosuccinate lyase | (S)-2-[5-Amino-1-(5-phospho-D-ribosyl)imidazole-4-carboxamido]succinate ⇌ 5-Amino-1-(5-Phospho-D-ribosyl)imidazole-4-carboxamide + Fumarate | cytosol | 4.3.2.2 | WP_036944318.1 | -
Phosphoribosylaminoimidazolecarboxamide formyltransferase | 10-Formyltetrahydrofolate + 5-Amino-1-(5-Phospho-D-ribosyl)imidazole-4-carboxamide ⇌ 5-Formamido-1-(5-phospho-D-ribosyl)imidazole-4-carboxamide + 5,6,7,8-Tetrahydrofolate | cytosol | 2.1.2.3 | WP_036938423.1 or WP_036947336.1 | -
IMP cyclohydrolase | H2O + IMP ⇌ 5-Formamido-1-(5-phospho-D-ribosyl)imidazole-4-carboxamide | cytosol | 3.5.4.10 | WP_036938423.1 or WP_036947336.1 | -
Phosphoribosylglycinamide formyltransferase | 10-Formyltetrahydrofolate + N1-(5-Phospho-D-ribosyl)glycinamide ⇌ N2-Formyl-N1-(5-phospho-D-ribosyl)glycinamide + H+ + 5,6,7,8-Tetrahydrofolate | cytosol | 2.1.2.2 | WP_036947338.1 | -
Phosphoribosylformylglycinamidine synthase | ATP + N2-Formyl-N1-(5-phospho-D-ribosyl)glycinamide + L-Glutamine + H2O → ADP + 2-(Formamido)-N1-(5-phospho-D-ribosyl)acetamidine + L-Glutamate + H+ + Phosphate | cytosol | 6.3.5.3 | WP_036938776.1 | -
Phosphoribosylaminoimidazole synthase | ATP + 2-(Formamido)-N1-(5-phospho-D-ribosyl)acetamidine → ADP + 5-amino-1-(5-phospho-D-ribosyl)imidazole + 2 H+ + Phosphate | cytosol | 6.3.3.1 | WP_036947341.1 | -
Phosphoribosylaminoimidazole carboxylase | 5-amino-1-(5-phospho-D-ribosyl)imidazole + ATP + Bicarbonate → 5-phosphoribosyl-5-carboxyaminoimidazole + ADP + H+ + Phosphate | cytosol | 6.3.4.18 | WP_036947354.1 | -
Phosphoribosylaminoimidazole carboxylase (mutase rxn) | 5-amino-1-(5-phospho-D-ribosyl)imidazole-4-carboxylate ⇌ 5-phosphoribosyl-5-carboxyaminoimidazole | cytosol | 5.4.99.18 | WP_036947354.1 | -
Aspartate carbamoyltransferase | L-Aspartate + Carbamoyl phosphate → N-Carbamoyl-L-aspartate + H+ + Phosphate | cytosol | 2.1.3.2 | WP_036941283.1 | -
Dihydroorotase | (S)-Dihydroorotate + H2O ⇌ N-Carbamoyl-L-aspartate + H+ | cytosol | 3.5.2.3 | WP_036941285.1 | -
CTP synthase (glutamine) | ATP + L-Glutamine + H2O + UTP → ADP + CTP + L-Glutamate + 2 H+ + Phosphate | cytosol | 6.3.4.2 | WP_036939970.1 | -
Dihydoorotic acid dehydrogenase  irreversible | (S)-Dihydroorotate + O2 → Hydrogen peroxide + Orotate | cytosol | 1.3.99.11 | - | -
Orotate phosphoribosyltransferase | Orotidine 5'-phosphate + Diphosphate ⇌ Orotate + 5-Phospho-alpha-D-ribose 1-diphosphate | cytosol | 2.4.2.10 | - | -
Glutamine phosphoribosyldiphosphate amidotransferase | L-Glutamine + H2O + 5-Phospho-alpha-D-ribose 1-diphosphate → L-Glutamate + Diphosphate + 5-Phospho-beta-D-ribosylamine | cytosol | 2.4.2.14 | WP_036937553.1 or WP_036947342.1 | -
Phosphoribosylglycinamide synthase | ATP + Glycine + 5-Phospho-beta-D-ribosylamine ⇌ ADP + N1-(5-Phospho-D-ribosyl)glycinamide + H+ + Phosphate | cytosol | 6.3.4.13 | WP_036947332.1 | -
IMP dehydrogenase | H2O + IMP + NAD+ → H+ + NADH + Xanthosine 5'-phosphate | cytosol | 1.1.1.205 | WP_036940020.1 or WP_036942388.1 | -
GMP synthase | ATP + L-Glutamine + H2O + Xanthosine 5'-phosphate → AMP + L-Glutamate + GMP + 2 H+ + Diphosphate | cytosol | 6.3.5.2 | WP_036947348.1 | -
Orotidine-5'-phosphate decarboxylase | H+ + Orotidine 5'-phosphate → CO2 + UMP | cytosol | 4.1.1.23 | WP_036941289.1 | -
Phosphoribosylaminoimidazolesuccinocarboxamide synthase | 5-amino-1-(5-phospho-D-ribosyl)imidazole-4-carboxylate + L-Aspartate + ATP → (S)-2-[5-Amino-1-(5-phospho-D-ribosyl)imidazole-4-carboxamido]succinate + ADP + H+ + Phosphate | cytosol | 6.3.2.6 | WP_036936293.1 | -

Subsystem: Purine and Pyrimidine Biosynthesis